S-adenosyl-L-methionine biosynthesis in Microcella alkaliphila

Class: Amino-acid biosynthesis. Proteins placed by automatic annotation (unreviewed entries).

Sub-pathway: S-adenosyl-L-methionine from L-methionine
Step 1 of 1: methionine adenosyltransferase (EC 2.5.1.6). Genes: metK (EV140_0409, A0A4Q7TT40)
  L-methionine + ATP + H2O = S-adenosyl-L-methionine + phosphate + diphosphate [RHEA:21080]
